L-arginine biosynthesis in Theobroma umbraticum

Class: Amino-acid biosynthesis. Proteins placed by automatic annotation (unreviewed entries).

Sub-pathway: N(2)-acetyl-L-ornithine from L-glutamate
Step 1 of 4: amino-acid N-acetyltransferase (EC 2.3.1.1). Genes: LOC110429339 (A0A6J1BN64)
  L-glutamate + acetyl-CoA = N-acetyl-L-glutamate + CoA + H(+) [RHEA:24292]
Step 1 of 4: amino-acid N-acetyltransferase (EC 2.3.1.1); glutamate N-acetyltransferase (EC 2.3.1.35). Genes: LOC110420452 (A0A6J1AQF7)
  L-glutamate + acetyl-CoA = N-acetyl-L-glutamate + CoA + H(+) [RHEA:24292]
  N(2)-acetyl-L-ornithine + L-glutamate = N-acetyl-L-glutamate + L-ornithine [RHEA:15349]
Step 3 of 4: N-acetyl-gamma-glutamyl-phosphate reductase (EC 1.2.1.38). Genes: LOC110418177 (A0A6J1AIS5)
  N-acetyl-L-glutamate 5-semialdehyde + phosphate + NADP(+) = N-acetyl-L-glutamyl 5-phosphate + NADPH + H(+) [RHEA:21588]
Step 4 of 4: acetylornithine transaminase (EC 2.6.1.11). Genes: LOC110427294 (A0A6J1BJL6)
  N(2)-acetyl-L-ornithine + 2-oxoglutarate = N-acetyl-L-glutamate 5-semialdehyde + L-glutamate [RHEA:18049]

Not placed at a step:
Other members. Genes: LOC110417852 (A0A6J1AFV9)
